Organism: Kangiella geojedonensis. Proteins placed by automatic annotation (unreviewed entries).

Member: anhydro-N-acetylmuramic acid kinase (EC 2.7.1.170). Genes: anmK (TQ33_1963, A0A0F6RDG8)
  1,6-anhydro-N-acetyl-beta-muramate + ATP + H2O = N-acetyl-D-muramate 6-phosphate + ADP + H(+) [RHEA:24952]

Pathway: 1,6-anhydro-N-acetylmuramate degradation (amino-sugar metabolism) in Kangiella geojedonensis.
